# Protein biosynthesis > organelle machinery > mitochondrial ribosome > large ribosomal subunit proteome > component mtRPL2-C-terminal

Organism: Eucalyptus grandis
Source: MapMan bin assignment (PLAZA 5.0)

Genes assigned to this bin (1):
- LOC104416724 (60S ribosomal protein L2, mitochondrial)

Identifier: 17.7.1.1.3
Parent bin: Protein biosynthesis > organelle machinery > mitochondrial ribosome > large ribosomal subunit proteome
